Pathway: Polyketide sugar unit biosynthesis - Acidilobus saccharovorans
KEGG pathway asc00523
Organism: Acidilobus saccharovorans (Prokaryotes > Archaea > Thermoproteota > Acidilobus)
Derived from the reference map by orthology, which does not show that the pathway is active here.
Class: Metabolism > Metabolism of terpenoids and polyketides

dTDP-L-Rha biosynthesis, Glc-1P => dTDP-L-Rha (module M00793, complete in this genome)
Step 1: D-Glucose 1-phosphate => dTDP-glucose. dTTP + D-Glucose 1-phosphate <=> Diphosphate + dTDP-glucose (R02328, EC 2.7.7.24). Catalysed by glucose-1-phosphate thymidylyltransferase: ASAC_0660, ASAC_0106; UDP-N-acetylglucosamine diphosphorylase / glucose-1-phosphate thymidylyltransferase / UDP-N-acetylgalactosamine diphosphorylase / glucosamine-1-phosphate N-acetyltransferase / galactosamine-1-phosphate N-acetyltransferase: ASAC_1091.
Step 2: dTDP-glucose => dTDP-4-oxo-6-deoxy-D-glucose. dTDP-glucose <=> dTDP-4-oxo-6-deoxy-D-glucose + H2O (R06513, EC 4.2.1.46). Catalysed by dTDP-glucose 4,6-dehydratase: ASAC_0661.
Step 3: dTDP-4-oxo-6-deoxy-D-glucose <=> dTDP-4-dehydro-beta-L-rhamnose (R06514, EC 5.1.3.13). Catalysed by dTDP-4-dehydrorhamnose 3,5-epimerase: ASAC_0658.
Step 4: dTDP-4-dehydro-beta-L-rhamnose => dTDP-L-rhamnose. dTDP-L-rhamnose + NADP+ <=> dTDP-4-dehydro-beta-L-rhamnose + NADPH + H+ (R02777, EC 1.1.1.133). Catalysed by dTDP-4-dehydrorhamnose reductase: ASAC_0659.

Compounds on the reference map, across all species
D-Glucose 1-phosphate; dTDP-4-dehydro-beta-L-rhamnose; dTDP-glucose; dTDP-6-deoxy-beta-L-talose; dTDP-L-rhamnose; dTDP-4-amino-4,6-dideoxy-D-glucose; dTDP-D-glucuronate; dTDP-3,4-dioxo-2,6-dideoxy-D-glucose; dTDP-D-fucose; dTDP-4-dimethylamino-4,6-dideoxy-5-C-methyl-D-allose; dTDP-4-oxo-5-C-methyl-L-rhamnose; dTDP-4-amino-4,6-dideoxy-5-C-methyl-D-allose; dTDP-4-oxo-6-deoxy-D-glucose; dTDP-3-oxo-6-deoxy-D-glucose; dTDP-3-oxo-4,6-dideoxy-D-glucose; dTDP-3-amino-3,4,6-trideoxy-D-glucose; dTDP-D-desosamine; dTDP-6-deoxy-D-allose; dTDP-3-methyl-4-oxo-2,6-dideoxy-L-allose; dTDP-L-mycarose; Maltol; dTDP-L-megosamine; dTDP-L-olivose; dTDP-L-oleandrose; dTDP-4-oxo-2,6-dideoxy-D-glucose; dTDP-3-amino-3,6-dideoxy-D-glucose; dTDP-4-oxo-6-deoxy-D-allose; dTDP-4-oxo-2,6-dideoxy-L-mannose; dTDP-4-oxo-2,6-dideoxy-D-allose; dTDP-D-mycaminose; dTDP-3-amino-2,3,6-trideoxy-4-keto-D-glucose; dTDP-5-dimethyl-L-lyxose; dTDP-3-oxo-2,6-dideoxy-D-glucose; dTDP-2,6-dideoxy-D-kanosamine; dTDP-D-angolosamine; dTDP-4-oxo-2,3,6-trideoxy-D-glucose; dTDP-4-amino-2,3,4,6-tetradeoxy-D-glucose; dTDP-D-forosamine; dTDP-3-methyl-4-oxo-2,6-dideoxy-D-glucose; dTDP-3-amino-3,6-dideoxy-alpha-D-galactopyranose; dTDP-3-dimethylamino-3,6-dideoxy-alpha-D-galactopyranose; dTDP-3-dehydro-6-deoxy-alpha-D-galactopyranose; dTDP-3-acetamido-3,6-dideoxy-alpha-D-galactopyranose; dTDP-alpha-D-fucofuranose; dTDP-3-O-methyl-4-oxo-2,6-dideoxy-L-mannose; dTDP-3-N,N-dimethylamino-2,3,6-trideoxy-4-keto-D-glucose; dTDP-3-N,N-dimethylamino-4-oxo-2,3,6-trideoxy-L-allose; dTDP-4-hydroxyamino-4,6-dideoxy-alpha-D-glucose; dTDP-4-deoxy-4-thio-alpha-D-digitoxose; dTDP-3-O-methyl-beta-L-rhamnose; dTDP-4-oxo-alpha-D-xylose; dTDP-4-oxo-2-deoxy-alpha-D-pentos-2-ene; dTDP-4-oxo-2-deoxy-beta-L-xylose; dTDP-4-amino-2,4-dideoxy-beta-L-xylose; dTDP-4-methylamino-2,4-dideoxy-beta-L-xylose; dTDP-4-ethylamino-3-O-methyl-2,4-dideoxy-L-threo-pentopyranose; dTDP-3-methyl-4-oxo-alpha-D-ribopyranose; dTDP-madurosamine

Modules complete in this genome
dTDP-L-Rha biosynthesis, Glc-1P => dTDP-L-Rha (M00793)

Related pathways
Amino sugar and nucleotide sugar metabolism; Streptomycin biosynthesis
